# Glutathione metabolism - Candidatus Phytoplasma ziziphi
KEGG pathway pzi00480
Organism: Candidatus Phytoplasma ziziphi (Prokaryotes > Bacteria > Mycoplasmatota > Phytoplasma)
Genes are placed on KEGG's reference pathway by orthology. The organism may not use every step.
Class: Metabolism > Metabolism of other amino acids

[Reactions]
Cys-Gly => Glycine + L-Cysteine. Cys-Gly + H2O <=> L-Cysteine + Glycine (R00899, EC 3.4.11.1). Catalysed by leucyl aminopeptidase: CWO85_03140.
R-S-Cysteinylglycine => S-Substituted L-cysteine + Glycine. R-S-Cysteinylglycine + H2O <=> S-Substituted L-cysteine + Glycine (R04951, EC 3.4.11.1). Catalysed by leucyl aminopeptidase: CWO85_03140.
